A KEGG organism pathway
Organism: Bartonella elizabethae (Prokaryotes > Bacteria > Alphaproteobacteria > Bartonella)
The steps and any description are KEGG's general ones. This genome's genes are matched to them by orthology.

Reactions:
L-Methionine => S-Adenosyl-L-methionine. Orthophosphate + Diphosphate + S-Adenosyl-L-methionine <=> ATP + L-Methionine + H2O (R00177, EC 2.5.1.6). Catalysed by S-adenosylmethionine synthetase: metK (NCTC12898_00111).
3-Dehydroshikimate => 3,5-Dehydroshikimate. 3-Dehydroshikimate + NADP+ <=> 3,5-Dehydroshikimate + NADPH + H+ (R12885, EC 1.1.1.25). Catalysed by shikimate dehydrogenase: aroE (NCTC12898_01623).

This pathway is Biosynthesis of various plant secondary metabolites - Bartonella elizabethae.
KEGG pathway bez00999
Class: Metabolism > Biosynthesis of other secondary metabolites
